chlorophyll a degradation I

Organism: Zea mays Oh43
Source: MaizeGDB_E2P2_Oh43 E2P2 pathway table (computationally predicted pathway/genome database)

Steps:
1. chlorophyll a + H2O => H+ + chlorophyllide a + phytol (EC 3.1.1.14; RXN-7738)
   enzyme: chlorophyllase, encoded by Zm00039ab039620, Zm00039ab048420, Zm00039ab313670
2. chlorophyllide a + 2 H+ => pheophorbide a + Mg2+ (EC 4.99.1.10; RXN-7739)
   no enzyme is linked to this step in the database
3. pheophorbide a + dioxygen + 2 reduced ferredoxin [iron-sulfur] cluster + 2 H+ => epoxypheophorbide a + H2O + 2 oxidized ferredoxin [iron-sulfur] cluster (RXN-17252)
   no enzyme is linked to this step in the database
4. epoxypheophorbide a + H2O => red chlorophyll catabolite (RXN-17253; spontaneous)
5. red chlorophyll catabolite + 2 reduced ferredoxin [iron-sulfur] cluster + 2 H+ => primary fluorescent chlorophyll catabolite + 2 oxidized ferredoxin [iron-sulfur] cluster (EC 1.3.7.12; RXN-7741)
   enzyme: red chlorophyll catabolite reductase, encoded by Zm00039ab028580
6. pheophorbide a + H2O + H+ => pyropheophorbide a + methanol + CO2 (EC 3.1.1.82; 3.1.1.82-RXN)
   enzyme: pheophorbidase, encoded by Zm00039ab176010
   follows step 2

Genes (5): Zm00039ab039620, Zm00039ab048420, Zm00039ab313670, Zm00039ab028580, Zm00039ab176010

Identifier: PWY-5098
Pathway class: Chlorophyll a Degradation
Evidence in the reference record: computational

Summary (from the reference record of this pathway):
General Information: Chlorophyll degradation, corresponding to the loss of green color, is an integral part of leaf senescence and fruit ripening [PMID 16113212, 15012204, 10767575, 12675736]. Chlorophyll degradation occurs in plastids and is divided into early steps which are common to all plants and lead to the production of a colourless, blue-fluorescing intermediate (primary fluorescent chlorophyll catabolite or pFCC) via the formation of a red chlorophyll catabolite (RCC). The final steps of chlorophyll catabolism are species-specific and involve a diversity of modifications of pFCC before the catabolites are finally stored in the vacuole in the form of NCCs [PMID 15012204, 16448336]. NCCs share a common tetrapyrrolic skeleton with an oxygenolytically opened porphyrin macrocycle, with peripheral, species-specific modification at several side chains within different NCCs. The final conversion of modified FCCs to NCCs is a non-enzymatic reaction catalyzed by the acidic vacuolar pH. Enzymatic steps: One of the first step of chlorophyll degradation is dephytylation, or removal of the phytol moiety of the compound. A substantial portion of this phytol remains esterified with fatty acids and with acetic acid, whilst the rest is photooxidatively converted into various isoprenoid compounds. This step is catalyzed by chlorophyllases which have been described in several plants species (for review see [PMID 16448336]) and acts primarily on chlorophyll a. The second enzyme of the pathway, Mg dechelatase, remains elusive. This enzyme catalyzes the release of Mg2+ from chlorophyllide a in exchange from two protons to form pheophorbide a. Since the purification of the protein has been unsuccessful and has led to the detection of a low-molecular-weight compound rather than a protein, the removal of Mg2+ from chlorophyllide a has been postulated to be performed by a 'Mg-dechelating substance', or MCS. It is uncertain whether MCS represents an active cofactor of Mg-dechelatase. The structure of either Mg-dechelatase or MCS remains to be determined [PMID 16448336]. The next two steps are decisive in the loss of green colour. The ring-opening of, and production of the first identifiable colourless product pFCC from pheophorbide a requires two proteins from gerontoplasts membranes and stroma. Opening of the ring through oxygenolysis of pheophorbide a is catalyzed by the membrane-localized, nonheme iron-containing monooxygenase, pheophorbide a oxygenase (PaO) which yields red bilin RCC. This compound is channeled to RCCR which further reduces it to form pFCC. Both enzymes use reduced ferredoxin as immediate electron donor[PMID 15012204].
